Pathway: Autophagy - other - Monosiga brevicollis
KEGG pathway mbr04136
Organism: Monosiga brevicollis (Eukaryotes > Protists > other Opisthokonta > Choanoflagellates)
Projected from a reference pathway through KEGG orthologs, so not all of it need apply to this organism.
Class: Cellular Processes > Transport and catabolism

[Interactions and regulation (reference wiring, genes placed by orthology)]
  MONBRDRAFT_27441 [RAPTOR] binds MONBRDRAFT_5087 [MTOR].
  MONBRDRAFT_5087 [MTOR] binds MONBRDRAFT_34029 [MLST8].
  The complex of MONBRDRAFT_27441 [RAPTOR] + MONBRDRAFT_5087 [MTOR] + MONBRDRAFT_34029 [MLST8] activates MONBRDRAFT_37569 [IGBP1].
  MONBRDRAFT_37569 [IGBP1] activates MONBRDRAFT_20632 [PPP2C]/MONBRDRAFT_21183 [PPP2C].
  MONBRDRAFT_20335 [PIK3C3] activates 1-Phosphatidyl-D-myo-inositol by phosphorylation.
  MONBRDRAFT_28879 [ATG16L1] indirectly activates MONBRDRAFT_38111 [GABARAP].
  MONBRDRAFT_28879 [ATG16L1] activates MONBRDRAFT_28372 [ATG3].
  MONBRDRAFT_28372 [ATG3] activates MONBRDRAFT_38111 [GABARAP].
  MONBRDRAFT_32051 [ATG4]/MONBRDRAFT_37862 [ATG4] activates MONBRDRAFT_38111 [GABARAP].
  MONBRDRAFT_32051 [ATG4]/MONBRDRAFT_37862 [ATG4] inhibits the complex of MONBRDRAFT_38111 [GABARAP] + Phosphatidylethanolamine.

[Genes]
  MONBRDRAFT_27441: hypothetical protein [K07204]
  MONBRDRAFT_5087: hypothetical protein [K07203; EC 2.7.11.1]
  MONBRDRAFT_34029: hypothetical protein [K08266]
  MONBRDRAFT_37569: hypothetical protein [K17606]
  MONBRDRAFT_20632: hypothetical protein [K04382; EC 3.1.3.16]
  MONBRDRAFT_21183: hypothetical protein [K04382; EC 3.1.3.16]
  MONBRDRAFT_28955: hypothetical protein [K17907]
  MONBRDRAFT_36138: hypothetical protein [K17906]
  MONBRDRAFT_38529: hypothetical protein [K17908]
  MONBRDRAFT_33692: hypothetical protein [K08334]
  MONBRDRAFT_20335: hypothetical protein [K00914; EC 2.7.1.137]
  MONBRDRAFT_33961: hypothetical protein [K08333; EC 2.7.11.1]
  MONBRDRAFT_28879: hypothetical protein [K17890]
  MONBRDRAFT_28372: hypothetical protein [K08343]
  MONBRDRAFT_38111: hypothetical protein [K08341]
  MONBRDRAFT_32051: hypothetical protein [K08342; EC 3.4.22.-]
  MONBRDRAFT_37862: hypothetical protein [K08342; EC 3.4.22.-]
